Clusters of the STRING functional association network
Organism: Aegilops tauschii
Each line gives the genes, then the name.

A0A453K5G8 (CN hydrolase domain-containing protein); A0A453PRQ1 (Uncharacterized protein); A0A453Q730 (Aminotran_1_2 domain-containing protein); A0A453QNF8 (PABS domain-containing protein); A0A453QZV9 (Uncharacterized protein); A0A453S8D4 (Uncharacterized protein) -> Mixed, incl. Carbon-nitrogen hydrolase superfamily, and 4-aminobutyrate transaminase activity
A0A453AI35 (Amine oxidase); A0A453C719 (Amine oxidase); A0A453CZT6 (Amino_oxidase domain-containing protein); A0A453DDJ5 (Amino_oxidase domain-containing protein); A0A453DDT8 (Amino_oxidase domain-containing protein); A0A453F8V0 (Amino_oxidase domain-containing protein); A0A453IV66 (Amine oxidase); A0A453LHQ4 (Uncharacterized protein); A0A453RP64 (PABS domain-containing protein); A0A453S613 (PABS domain-containing protein); A0A453SA25 (Amino_oxidase domain-containing protein); A0A453TBL4 (Amino_oxidase domain-containing protein) -> Thermospermine catabolic process, and Copper amine oxidase
A0A453C719 (Amine oxidase); A0A453CZT6 (Amino_oxidase domain-containing protein); A0A453F8V0 (Amino_oxidase domain-containing protein); A0A453IV66 (Amine oxidase); A0A453TBL4 (Amino_oxidase domain-containing protein) -> N1-acetylspermine:oxygen oxidoreductase (3-acetamidopropanal-forming) activity, and Copper amine oxidase
A0A452Y0R2 (40S ribosomal protein S4); A0A452Y361 (Ubiquitin-like domain-containing protein); A0A452YGQ9 (Uncharacterized protein); A0A452ZA48 (Uncharacterized protein); A0A452ZAN3 (Uncharacterized protein); A0A453AGB9 (40S ribosomal protein S6); A0A453B365 (40S ribosomal protein SA); A0A453BI09 (40S ribosomal protein S12); A0A453BK13 (Uncharacterized protein); A0A453BTH1 (40S ribosomal protein S8); A0A453CRC0 (Ribosomal_S17_N domain-containing protein); A0A453HFH4 (40S ribosomal protein S27); A0A453I4D2 (Uncharacterized protein); A0A453IK11 (Ubiquitin-like domain-containing protein); A0A453IQJ3 (40S ribosomal protein S3a); A0A453JL36 (Ribosomal_S10 domain-containing protein); A0A453K4U2 (S4 RNA-binding domain-containing protein); A0A453KJ07 (Uncharacterized protein); A0A453NTM8 (40S ribosomal protein S24); A0A453P2W5 (Ribosomal_S17_N domain-containing protein); A0A453RVA5 (KH type-2 domain-containing protein); A0A453S1K8 (Ribosomal_S13_N domain-containing protein) -> Cytosolic small ribosomal subunit
A0A453DDT8 (Amino_oxidase domain-containing protein); A0A453LHQ4 (Uncharacterized protein); A0A453RP64 (PABS domain-containing protein); A0A453S613 (PABS domain-containing protein); A0A453SA25 (Amino_oxidase domain-containing protein) -> Spermidine/spermine synthase, eukaryotes, and Thermospermine catabolic process
A0A453ACI4 (S-adenosylmethionine synthase); A0A453DST2 (Epimerase domain-containing protein); A0A453JG44 (3Beta_HSD domain-containing protein); A0A453RIC9 (Uncharacterized protein); A0A453RXU7 (Uncharacterized protein) -> Methyltransferase domain, and S-adenosylmethionine synthetase
A0A452YGQ2 (Aminotran_1_2 domain-containing protein); A0A452ZSU8 (1,2-dihydroxy-3-keto-5-methylthiopentene dioxygenase); A0A453DC99 (APH domain-containing protein); A0A453FSH9 (Aminotran_1_2 domain-containing protein); A0A453GF66 (PNP_UDP_1 domain-containing protein); A0A453HL97 (Methylthioribose-1-phosphate isomerase); A0A453ITZ6 (1,2-dihydroxy-3-keto-5-methylthiopentene dioxygenase); A0A453K1B8 (Probable bifunctional methylthioribulose-1-phosphate dehydratase/enola) -> Amino acid salvage, and Tyrosine/nicotianamine aminotransferase
A0A452Y0R2 (40S ribosomal protein S4); A0A452Y361 (Ubiquitin-like domain-containing protein); A0A452YGQ9 (Uncharacterized protein); A0A452ZA48 (Uncharacterized protein); A0A452ZAN3 (Uncharacterized protein); A0A453BI09 (40S ribosomal protein S12); A0A453BK13 (Uncharacterized protein); A0A453BTH1 (40S ribosomal protein S8); A0A453CRC0 (Ribosomal_S17_N domain-containing protein); A0A453HFH4 (40S ribosomal protein S27); A0A453IK11 (Ubiquitin-like domain-containing protein); A0A453K4U2 (S4 RNA-binding domain-containing protein); A0A453KJ07 (Uncharacterized protein); A0A453NTM8 (40S ribosomal protein S24); A0A453P2W5 (Ribosomal_S17_N domain-containing protein); A0A453RVA5 (KH type-2 domain-containing protein); A0A453S1K8 (Ribosomal_S13_N domain-containing protein) -> Cytosolic small ribosomal subunit
A0A452XZY5 (AMP_N domain-containing protein); A0A452YGG3 (Uncharacterized protein); A0A453AB92 (Stress-response A/B barrel domain-containing protein); A0A453AEP0 (AMP_N domain-containing protein); A0A453BDK0 (Thioredoxin domain-containing protein); A0A453C432 (Uncharacterized protein); A0A453EH40 (Uncharacterized protein); A0A453ER67 (VQ domain-containing protein); A0A453FI80 (TPT domain-containing protein); A0A453FWB1 (Uncharacterized protein); A0A453G4R7 (Uncharacterized protein); A0A453GMR9 (Pyridoxal phosphate homeostasis protein); A0A453GSA6 (GIDA_assoc domain-containing protein); A0A453HGM5 (Uncharacterized protein); A0A453I169 (Uncharacterized protein); A0A453IWD2 (Uncharacterized protein); A0A453JL88 (TrmE-type G domain-containing protein); A0A453JYW3 (AMP_N domain-containing protein); A0A453KC66 (VQ domain-containing protein); A0A453L625 (DAO domain-containing protein); A0A453L6G5 (DAO domain-containing protein); A0A453L6I7 (DAO domain-containing protein); A0A453LYT6 (Uncharacterized protein); A0A453N669 (Stress-response A/B barrel domain-containing protein); A0A453NTR3 (AMP_N domain-containing protein); A0A453PDC6 (Pyr_redox_2 domain-containing protein); A0A453QCZ2 (Uncharacterized protein); A0A453QY63 (DAO domain-containing protein); A0A453TC14 (Uncharacterized protein) -> Mixed, incl. Creatinase/Aminopeptidase P/Spt16, N-terminal, and Lysine catabolism
A0A452XZY5 (AMP_N domain-containing protein); A0A452YGG3 (Uncharacterized protein); A0A453AB92 (Stress-response A/B barrel domain-containing protein); A0A453AEP0 (AMP_N domain-containing protein); A0A453BDK0 (Thioredoxin domain-containing protein); A0A453C432 (Uncharacterized protein); A0A453EH40 (Uncharacterized protein); A0A453FWB1 (Uncharacterized protein); A0A453GSA6 (GIDA_assoc domain-containing protein); A0A453HGM5 (Uncharacterized protein); A0A453I169 (Uncharacterized protein); A0A453IWD2 (Uncharacterized protein); A0A453JL88 (TrmE-type G domain-containing protein); A0A453JYW3 (AMP_N domain-containing protein); A0A453KC66 (VQ domain-containing protein); A0A453L625 (DAO domain-containing protein); A0A453L6G5 (DAO domain-containing protein); A0A453L6I7 (DAO domain-containing protein); A0A453LYT6 (Uncharacterized protein); A0A453N669 (Stress-response A/B barrel domain-containing protein); A0A453NTR3 (AMP_N domain-containing protein); A0A453PDC6 (Pyr_redox_2 domain-containing protein); A0A453QY63 (DAO domain-containing protein); A0A453TC14 (Uncharacterized protein) -> Mixed, incl. Creatinase/Aminopeptidase P/Spt16, N-terminal, and Lysine catabolism
A0A452XZY5 (AMP_N domain-containing protein); A0A452YGG3 (Uncharacterized protein); A0A453AB92 (Stress-response A/B barrel domain-containing protein); A0A453AEP0 (AMP_N domain-containing protein); A0A453I169 (Uncharacterized protein); A0A453JYW3 (AMP_N domain-containing protein); A0A453L625 (DAO domain-containing protein); A0A453L6G5 (DAO domain-containing protein); A0A453PDC6 (Pyr_redox_2 domain-containing protein); A0A453QY63 (DAO domain-containing protein); A0A453TC14 (Uncharacterized protein) -> Creatinase/Aminopeptidase P/Spt16, N-terminal, and Dimeric alpha-beta barrel
A0A452YGG3 (Uncharacterized protein); A0A453JYW3 (AMP_N domain-containing protein); A0A453PDC6 (Pyr_redox_2 domain-containing protein); A0A453QY63 (DAO domain-containing protein); A0A453TC14 (Uncharacterized protein) -> Creatinase/Aminopeptidase P/Spt16, N-terminal, and Dimeric alpha-beta barrel
A0A452Y361 (Ubiquitin-like domain-containing protein); A0A452YGQ9 (Uncharacterized protein); A0A453BI09 (40S ribosomal protein S12); A0A453BK13 (Uncharacterized protein); A0A453BTH1 (40S ribosomal protein S8); A0A453KJ07 (Uncharacterized protein); A0A453NTM8 (40S ribosomal protein S24); A0A453P2W5 (Ribosomal_S17_N domain-containing protein); A0A453RVA5 (KH type-2 domain-containing protein); A0A453S1K8 (Ribosomal_S13_N domain-containing protein) -> Cytosolic small ribosomal subunit
A0A453BDK0 (Thioredoxin domain-containing protein); A0A453C432 (Uncharacterized protein); A0A453EH40 (Uncharacterized protein); A0A453FWB1 (Uncharacterized protein); A0A453GSA6 (GIDA_assoc domain-containing protein); A0A453HGM5 (Uncharacterized protein); A0A453IWD2 (Uncharacterized protein); A0A453JL88 (TrmE-type G domain-containing protein); A0A453LYT6 (Uncharacterized protein); A0A453N669 (Stress-response A/B barrel domain-containing protein); A0A453NTR3 (AMP_N domain-containing protein) -> Mixed, incl. Endoplasmic reticulum vesicle transporter, and Ferrous iron transport protein B
A0A453EH40 (Uncharacterized protein); A0A453GSA6 (GIDA_assoc domain-containing protein); A0A453IWD2 (Uncharacterized protein); A0A453JL88 (TrmE-type G domain-containing protein); A0A453LYT6 (Uncharacterized protein) -> Ferrous iron transport protein B, and Glucose inhibited division protein A
A0A452XDU3 (Protein kinase domain-containing protein); A0A452Y3U1 (GP-PDE domain-containing protein); A0A452YLF2 (Uncharacterized protein); A0A452YLH5 (Uncharacterized protein); A0A452YQT4 (Glycerol-3-phosphate acyltransferase, chloroplastic); A0A452YZD8 (FAD-binding PCMH-type domain-containing protein); A0A452ZF26 (Glycerol-3-phosphate dehydrogenase [NAD(+)]); A0A452ZN48 (Uncharacterized protein); A0A453AG89 (Uncharacterized protein); A0A453AH43 (Glycerol-3-phosphate dehydrogenase); A0A453B5B9 (GP-PDE domain-containing protein); A0A453B924 (Uncharacterized protein); A0A453BBG8 (Uncharacterized protein); A0A453BBM1 (Uncharacterized protein); A0A453BDG6 (PlsC domain-containing protein); A0A453BVP5 (GP-PDE domain-containing protein); A0A453CHI7 (Uncharacterized protein); A0A453CPT2 (Uncharacterized protein); A0A453D8P3 (Uncharacterized protein); A0A453DNX2 (Uncharacterized protein); A0A453DXN1 (Protein kinase domain-containing protein); A0A453ECX7 (Uncharacterized protein); KATNA1 (Katanin p60 ATPase-containing subunit A1); A0A453FE22 (AAA domain-containing protein); A0A453FHQ7 (Uncharacterized protein); A0A453FJ96 (AAA domain-containing protein); A0A453FKG9 (GP-PDE domain-containing protein); A0A453FQR2 (Glycerol-3-phosphate dehydrogenase [NAD(+)]); A0A453FRL6 (DAO domain-containing protein); A0A453FRR8 (Uncharacterized protein); A0A453FSN3 (GP-PDE domain-containing protein); A0A453FT87 (Uncharacterized protein); A0A453GKS8 (Glycerol-3-phosphate dehydrogenase [NAD(+)]); A0A453H807 (Hydrolase_4 domain-containing protein); A0A453H8E3 (Uncharacterized protein); A0A453HHE9 (GP-PDE domain-containing protein); A0A453HSJ4 (Uncharacterized protein); A0A453IVS1 (Glycerol-3-phosphate dehydrogenase [NAD(+)]); A0A453J6I2 (Uncharacterized protein); A0A453J7F6 (Uncharacterized protein); A0A453KIK2 (F-box domain-containing protein); A0A453KIW3 (Uncharacterized protein); A0A453KL55 (Uncharacterized protein); A0A453LBE6 (Bromo domain-containing protein); A0A453LSD4 (Protein kinase domain-containing protein); A0A453MGK6 (GCK domain-containing protein); A0A453MMF4 (Uncharacterized protein); A0A453MP01 (Uncharacterized protein); A0A453NPF5 (Uncharacterized protein); A0A453NZ74 (Uncharacterized protein); A0A453P8M8 (Uncharacterized protein); A0A453PZF5 (Hydrolase_4 domain-containing protein); A0A453Q8J5 (Protein kinase domain-containing protein); A0A453QJZ4 (acidPPc domain-containing protein); A0A453R6F0 (Uncharacterized protein); A0A453RG52 (Uncharacterized protein); A0A453RNH3 (GP-PDE domain-containing protein); A0A453S5Y3 (Uncharacterized protein); A0A453SEA9 (Uncharacterized protein); A0A453TBA5 (Uncharacterized protein) -> Mixed, incl. Aquaporin-like, and Glycerophospholipid catabolism
A0A452XDU3 (Protein kinase domain-containing protein); A0A452Y3U1 (GP-PDE domain-containing protein); A0A452YLF2 (Uncharacterized protein); A0A452YLH5 (Uncharacterized protein); A0A452YQT4 (Glycerol-3-phosphate acyltransferase, chloroplastic); A0A452YZD8 (FAD-binding PCMH-type domain-containing protein); A0A452ZF26 (Glycerol-3-phosphate dehydrogenase [NAD(+)]); A0A452ZN48 (Uncharacterized protein); A0A453AG89 (Uncharacterized protein); A0A453AH43 (Glycerol-3-phosphate dehydrogenase); A0A453B5B9 (GP-PDE domain-containing protein); A0A453B924 (Uncharacterized protein); A0A453BBG8 (Uncharacterized protein); A0A453BBM1 (Uncharacterized protein); A0A453BDG6 (PlsC domain-containing protein); A0A453BVP5 (GP-PDE domain-containing protein); A0A453CHI7 (Uncharacterized protein); A0A453D8P3 (Uncharacterized protein); A0A453DNX2 (Uncharacterized protein); A0A453DXN1 (Protein kinase domain-containing protein); A0A453ECX7 (Uncharacterized protein); KATNA1 (Katanin p60 ATPase-containing subunit A1); A0A453FE22 (AAA domain-containing protein); A0A453FHQ7 (Uncharacterized protein); A0A453FJ96 (AAA domain-containing protein); A0A453FKG9 (GP-PDE domain-containing protein); A0A453FQR2 (Glycerol-3-phosphate dehydrogenase [NAD(+)]); A0A453FRL6 (DAO domain-containing protein); A0A453FSN3 (GP-PDE domain-containing protein); A0A453FT87 (Uncharacterized protein); A0A453GKS8 (Glycerol-3-phosphate dehydrogenase [NAD(+)]); A0A453H807 (Hydrolase_4 domain-containing protein); A0A453H8E3 (Uncharacterized protein); A0A453HHE9 (GP-PDE domain-containing protein); A0A453HSJ4 (Uncharacterized protein); A0A453IVS1 (Glycerol-3-phosphate dehydrogenase [NAD(+)]); A0A453KIK2 (F-box domain-containing protein); A0A453KIW3 (Uncharacterized protein); A0A453KL55 (Uncharacterized protein); A0A453LBE6 (Bromo domain-containing protein); A0A453LSD4 (Protein kinase domain-containing protein); A0A453MGK6 (GCK domain-containing protein); A0A453MMF4 (Uncharacterized protein); A0A453MP01 (Uncharacterized protein); A0A453NPF5 (Uncharacterized protein); A0A453NZ74 (Uncharacterized protein); A0A453P8M8 (Uncharacterized protein); A0A453PZF5 (Hydrolase_4 domain-containing protein); A0A453Q8J5 (Protein kinase domain-containing protein); A0A453QJZ4 (acidPPc domain-containing protein); A0A453R6F0 (Uncharacterized protein); A0A453RG52 (Uncharacterized protein); A0A453RNH3 (GP-PDE domain-containing protein); A0A453S5Y3 (Uncharacterized protein); A0A453TBA5 (Uncharacterized protein) -> Mixed, incl. Glycerophospholipid catabolism, and Aquaporin-like
A0A452XDU3 (Protein kinase domain-containing protein); A0A452Y3U1 (GP-PDE domain-containing protein); A0A452YLF2 (Uncharacterized protein); A0A452YQT4 (Glycerol-3-phosphate acyltransferase, chloroplastic); A0A452YZD8 (FAD-binding PCMH-type domain-containing protein); A0A452ZF26 (Glycerol-3-phosphate dehydrogenase [NAD(+)]); A0A452ZN48 (Uncharacterized protein); A0A453AG89 (Uncharacterized protein); A0A453AH43 (Glycerol-3-phosphate dehydrogenase); A0A453B5B9 (GP-PDE domain-containing protein); A0A453B924 (Uncharacterized protein); A0A453BBG8 (Uncharacterized protein); A0A453BBM1 (Uncharacterized protein); A0A453BDG6 (PlsC domain-containing protein); A0A453BVP5 (GP-PDE domain-containing protein); A0A453CHI7 (Uncharacterized protein); A0A453D8P3 (Uncharacterized protein); A0A453DXN1 (Protein kinase domain-containing protein); A0A453ECX7 (Uncharacterized protein); KATNA1 (Katanin p60 ATPase-containing subunit A1); A0A453FE22 (AAA domain-containing protein); A0A453FHQ7 (Uncharacterized protein); A0A453FJ96 (AAA domain-containing protein); A0A453FKG9 (GP-PDE domain-containing protein); A0A453FQR2 (Glycerol-3-phosphate dehydrogenase [NAD(+)]); A0A453FRL6 (DAO domain-containing protein); A0A453FSN3 (GP-PDE domain-containing protein); A0A453FT87 (Uncharacterized protein); A0A453GKS8 (Glycerol-3-phosphate dehydrogenase [NAD(+)]); A0A453H807 (Hydrolase_4 domain-containing protein); A0A453H8E3 (Uncharacterized protein); A0A453HHE9 (GP-PDE domain-containing protein); A0A453HSJ4 (Uncharacterized protein); A0A453IVS1 (Glycerol-3-phosphate dehydrogenase [NAD(+)]); A0A453KIK2 (F-box domain-containing protein); A0A453KIW3 (Uncharacterized protein); A0A453KL55 (Uncharacterized protein); A0A453LBE6 (Bromo domain-containing protein); A0A453LSD4 (Protein kinase domain-containing protein); A0A453MGK6 (GCK domain-containing protein); A0A453MP01 (Uncharacterized protein); A0A453NPF5 (Uncharacterized protein); A0A453NZ74 (Uncharacterized protein); A0A453PZF5 (Hydrolase_4 domain-containing protein); A0A453Q8J5 (Protein kinase domain-containing protein); A0A453QJZ4 (acidPPc domain-containing protein); A0A453RG52 (Uncharacterized protein); A0A453RNH3 (GP-PDE domain-containing protein); A0A453S5Y3 (Uncharacterized protein); A0A453TBA5 (Uncharacterized protein) -> Mixed, incl. Glycerophospholipid catabolism, and Alditol phosphate metabolic process
A0A452XDU3 (Protein kinase domain-containing protein); A0A452YLF2 (Uncharacterized protein); A0A452YQT4 (Glycerol-3-phosphate acyltransferase, chloroplastic); A0A452YZD8 (FAD-binding PCMH-type domain-containing protein); A0A452ZF26 (Glycerol-3-phosphate dehydrogenase [NAD(+)]); A0A453AG89 (Uncharacterized protein); A0A453AH43 (Glycerol-3-phosphate dehydrogenase); A0A453B924 (Uncharacterized protein); A0A453BDG6 (PlsC domain-containing protein); A0A453CHI7 (Uncharacterized protein); A0A453D8P3 (Uncharacterized protein); A0A453DXN1 (Protein kinase domain-containing protein); A0A453ECX7 (Uncharacterized protein); KATNA1 (Katanin p60 ATPase-containing subunit A1); A0A453FE22 (AAA domain-containing protein); A0A453FJ96 (AAA domain-containing protein); A0A453FQR2 (Glycerol-3-phosphate dehydrogenase [NAD(+)]); A0A453FRL6 (DAO domain-containing protein); A0A453FT87 (Uncharacterized protein); A0A453GKS8 (Glycerol-3-phosphate dehydrogenase [NAD(+)]); A0A453H8E3 (Uncharacterized protein); A0A453HHE9 (GP-PDE domain-containing protein); A0A453HSJ4 (Uncharacterized protein); A0A453IVS1 (Glycerol-3-phosphate dehydrogenase [NAD(+)]); A0A453KL55 (Uncharacterized protein); A0A453LBE6 (Bromo domain-containing protein); A0A453LSD4 (Protein kinase domain-containing protein); A0A453MP01 (Uncharacterized protein); A0A453PZF5 (Hydrolase_4 domain-containing protein); A0A453Q8J5 (Protein kinase domain-containing protein); A0A453QJZ4 (acidPPc domain-containing protein); A0A453S5Y3 (Uncharacterized protein); A0A453TBA5 (Uncharacterized protein) -> Mixed, incl. Alditol phosphate metabolic process, and Glycerophospholipid catabolism
A0A452XDU3 (Protein kinase domain-containing protein); A0A452YQT4 (Glycerol-3-phosphate acyltransferase, chloroplastic); A0A452ZF26 (Glycerol-3-phosphate dehydrogenase [NAD(+)]); A0A453AH43 (Glycerol-3-phosphate dehydrogenase); A0A453BDG6 (PlsC domain-containing protein); A0A453D8P3 (Uncharacterized protein); A0A453DXN1 (Protein kinase domain-containing protein); A0A453FQR2 (Glycerol-3-phosphate dehydrogenase [NAD(+)]); A0A453FRL6 (DAO domain-containing protein); A0A453FT87 (Uncharacterized protein); A0A453GKS8 (Glycerol-3-phosphate dehydrogenase [NAD(+)]); A0A453H8E3 (Uncharacterized protein); A0A453IVS1 (Glycerol-3-phosphate dehydrogenase [NAD(+)]); A0A453LSD4 (Protein kinase domain-containing protein); A0A453MP01 (Uncharacterized protein); A0A453PZF5 (Hydrolase_4 domain-containing protein); A0A453Q8J5 (Protein kinase domain-containing protein); A0A453QJZ4 (acidPPc domain-containing protein); A0A453S5Y3 (Uncharacterized protein) -> Alditol phosphate metabolic process, and Glycerophospholipid catabolism
A0A452Y361 (Ubiquitin-like domain-containing protein); A0A452YGQ9 (Uncharacterized protein); A0A453BI09 (40S ribosomal protein S12); A0A453BTH1 (40S ribosomal protein S8); A0A453KJ07 (Uncharacterized protein) -> Mixed, incl. Ribosomal protein S8e, and Ribosomal protein S12e
A0A452XDU3 (Protein kinase domain-containing protein); A0A452YQT4 (Glycerol-3-phosphate acyltransferase, chloroplastic); A0A452ZF26 (Glycerol-3-phosphate dehydrogenase [NAD(+)]); A0A453AH43 (Glycerol-3-phosphate dehydrogenase); A0A453BDG6 (PlsC domain-containing protein); A0A453D8P3 (Uncharacterized protein); A0A453DXN1 (Protein kinase domain-containing protein); A0A453FQR2 (Glycerol-3-phosphate dehydrogenase [NAD(+)]); A0A453GKS8 (Glycerol-3-phosphate dehydrogenase [NAD(+)]); A0A453IVS1 (Glycerol-3-phosphate dehydrogenase [NAD(+)]); A0A453PZF5 (Hydrolase_4 domain-containing protein); A0A453Q8J5 (Protein kinase domain-containing protein); A0A453QJZ4 (acidPPc domain-containing protein) -> Alditol phosphate metabolic process, and Glycerophospholipid catabolism
A0A452YQT4 (Glycerol-3-phosphate acyltransferase, chloroplastic); A0A453AH43 (Glycerol-3-phosphate dehydrogenase); A0A453BDG6 (PlsC domain-containing protein); A0A453D8P3 (Uncharacterized protein); A0A453IVS1 (Glycerol-3-phosphate dehydrogenase [NAD(+)]) -> Alditol phosphate metabolic process
A0A452YLF2 (Uncharacterized protein); A0A453AG89 (Uncharacterized protein); A0A453B924 (Uncharacterized protein); A0A453CHI7 (Uncharacterized protein); A0A453ECX7 (Uncharacterized protein); KATNA1 (Katanin p60 ATPase-containing subunit A1); A0A453FE22 (AAA domain-containing protein); A0A453FJ96 (AAA domain-containing protein); A0A453HHE9 (GP-PDE domain-containing protein); A0A453HSJ4 (Uncharacterized protein); A0A453KL55 (Uncharacterized protein); A0A453LBE6 (Bromo domain-containing protein); A0A453TBA5 (Uncharacterized protein) -> Aquaporin-like, and Microtubule severing
A0A453AG89 (Uncharacterized protein); A0A453CHI7 (Uncharacterized protein); A0A453ECX7 (Uncharacterized protein); A0A453FE22 (AAA domain-containing protein); A0A453KL55 (Uncharacterized protein); A0A453LBE6 (Bromo domain-containing protein) -> ATPase family AAA domain-containing protein ATAD2-like, and Major intrinsic protein, conserved site
A0A452Y3U1 (GP-PDE domain-containing protein); A0A452ZN48 (Uncharacterized protein); A0A453B5B9 (GP-PDE domain-containing protein); A0A453BBG8 (Uncharacterized protein); A0A453BBM1 (Uncharacterized protein); A0A453BVP5 (GP-PDE domain-containing protein); A0A453FHQ7 (Uncharacterized protein); A0A453FKG9 (GP-PDE domain-containing protein); A0A453FSN3 (GP-PDE domain-containing protein); A0A453H807 (Hydrolase_4 domain-containing protein); A0A453KIK2 (F-box domain-containing protein); A0A453KIW3 (Uncharacterized protein); A0A453MGK6 (GCK domain-containing protein); A0A453NPF5 (Uncharacterized protein); A0A453NZ74 (Uncharacterized protein); A0A453RG52 (Uncharacterized protein); A0A453RNH3 (GP-PDE domain-containing protein) -> Glycerophosphodiester phosphodiesterase domain, and Phosphoglycolate phosphatase activity
A0A452Y3U1 (GP-PDE domain-containing protein); A0A453B5B9 (GP-PDE domain-containing protein); A0A453BBM1 (Uncharacterized protein); A0A453BVP5 (GP-PDE domain-containing protein); A0A453FHQ7 (Uncharacterized protein); A0A453FKG9 (GP-PDE domain-containing protein); A0A453FSN3 (GP-PDE domain-containing protein); A0A453MGK6 (GCK domain-containing protein); A0A453NZ74 (Uncharacterized protein); A0A453RG52 (Uncharacterized protein); A0A453RNH3 (GP-PDE domain-containing protein) -> Glycerophosphodiester phosphodiesterase domain, and GCK domain
A0A452Y3U1 (GP-PDE domain-containing protein); A0A453B5B9 (GP-PDE domain-containing protein); A0A453BVP5 (GP-PDE domain-containing protein); A0A453FKG9 (GP-PDE domain-containing protein); A0A453FSN3 (GP-PDE domain-containing protein); A0A453RNH3 (GP-PDE domain-containing protein) -> Glycerophosphodiester phosphodiesterase domain
A0A452XQG5 (AB hydrolase-1 domain-containing protein); A0A452YVP5 (Uncharacterized protein); A0A452Z293 (DLH domain-containing protein); A0A452Z298 (DLH domain-containing protein); A0A452Z2A2 (DLH domain-containing protein); A0A452Z6K9 (DLH domain-containing protein); A0A453AAQ2 (DLH domain-containing protein); A0A453AL88 (Uncharacterized protein); A0A453B959 (Hydrolase_4 domain-containing protein); A0A453CH73 (Hydrolase_4 domain-containing protein); A0A453D8P7 (Hydrolase_4 domain-containing protein); A0A453E3U1 (DLH domain-containing protein); A0A453EDG3 (Hydrolase_4 domain-containing protein); A0A453EMA7 (AB hydrolase-1 domain-containing protein); A0A453F4M2 (AB hydrolase-1 domain-containing protein); A0A453FVW1 (Hydrolase_4 domain-containing protein); A0A453G1Q6 (F-box domain-containing protein); A0A453GA74 (DLH domain-containing protein); A0A453GQM6 (Uncharacterized protein); A0A453H844 (Hydrolase_4 domain-containing protein); A0A453IQR5 (AB hydrolase-1 domain-containing protein); A0A453J839 (Uncharacterized protein); A0A453JB79 (Uncharacterized protein); A0A453JQS5 (Uncharacterized protein); A0A453KE92 (Uncharacterized protein); A0A453KFD7 (PKS_ER domain-containing protein); A0A453KFH6 (Hydrolase_4 domain-containing protein); A0A453KIL6 (Uncharacterized protein); A0A453LEH7 (Oxidoreductase-like domain-containing protein); A0A453LYU3 (AB hydrolase-1 domain-containing protein); A0A453M4Q5 (Uncharacterized protein); A0A453MC39 (AB hydrolase-1 domain-containing protein); A0A453MTP8 (Uncharacterized protein); A0A453N4N2 (Uncharacterized protein); A0A453PD88 (AB hydrolase-1 domain-containing protein); A0A453PTA1 (DUF295 domain-containing protein); A0A453Q4I0 (Methyltransf_2 domain-containing protein); A0A453QIZ3 (AB hydrolase-1 domain-containing protein); A0A453RJ94 (Uncharacterized protein); A0A453RPS7 (Uncharacterized protein); A0A453SXP2 (dUTPase domain-containing protein); A0A453T7H1 (DLH domain-containing protein) -> Mixed, incl. Dienelactone hydrolase, and Arachidonate production from DAG
